Organism: Candidatus Cryosericum septentrionale. Proteins placed by automatic annotation (unreviewed entries).

Sub-pathway: L-seryl-tRNA(Sec) from L-serine and tRNA(Sec)
Step 1 of 1: serine--tRNA ligase (EC 6.1.1.11). Genes: serS (SMC1_05265, A0A398DRF4)
  tRNA(Ser) + L-serine + ATP = L-seryl-tRNA(Ser) + AMP + diphosphate + H(+) [RHEA:12292]
  tRNA(Sec) + L-serine + ATP = L-seryl-tRNA(Sec) + AMP + diphosphate + H(+) [RHEA:42580]

Pathway: selenocysteinyl-tRNA(Sec) biosynthesis (aminoacyl-trna biosynthesis) in Candidatus Cryosericum septentrionale.
